UDP-alpha-D-xylose biosynthesis in Rubinisphaera brasiliensis DSM 5305

Class: Nucleotide-sugar biosynthesis. Proteins placed by automatic annotation (unreviewed entries).

Other members. Genes: Plabr_4162 (F0SI34), Plabr_2296 (F0SLX3), Plabr_0532 (F0ST04)
